GRMZM2G177220 targets
Zea mays, PlantRegMap

Family: ARR-B
Method: promoter motif matches that lie in conserved elements or pass the FunTFBS conservation filter

Targets with a functional binding site (FunTFBS) (2):
GRMZM2G376067, GRMZM2G400718

Targets with a motif in a conserved element (12):
AC190743.3_FG012, GRMZM2G143640, GRMZM5G856777, GRMZM2G382774, GRMZM2G463227, GRMZM2G009253, GRMZM5G844074, GRMZM5G853723, GRMZM2G027914, GRMZM2G394732, GRMZM2G023081, GRMZM2G324221
